Organism: Lactuca sativa
Source: MapMan bin assignment (PLAZA 5.0)

Genes assigned to this bin (1):
- Lsat_1_v5_gn_6_7781

MapMan bin: RNA processing > organelle machinery > ribonuclease activities > endoribonuclease (YbeY)
Identifier: 16.11.1.9
Parent bin: RNA processing > organelle machinery > ribonuclease activities
